Pathway: B cell receptor signaling pathway - Propithecus coquereli (Coquerel's sifaka)
KEGG pathway pcoq04662
Organism: Propithecus coquereli (Coquerel's sifaka) (Eukaryotes > Animals > Mammals > Primates)
Projected from a reference pathway through KEGG orthologs, so not all of it need apply to this organism.
Class: Organismal Systems > Immune system

B cells are an important component of adaptive immunity. They produce and secrete millions of different antibody molecules, each of which recognizes a different (foreign) antigen. The B cell receptor (BCR) is an integral membrane protein complex that is composed of two immunoglobulin (Ig) heavy chains, two Ig light chains and two heterodimers of Ig-alpha and Ig-beta. After BCR ligation by antigen, three main protein tyrosine kinases (PTKs) -the SRC-family kinase LYN, SYK and the TEC-family kinase BTK- are activated. Phosphatidylinositol 3-kinase (PI3K) and phospholipase C-gamma 2 (PLC-gamma 2) are important downstream effectors of BCR signalling. This signalling ultimately results in the expression of immediate early genes that further activate the expression of other genes involved in B cell proliferation, differentiation and Ig production as well as other processes.

Interactions and regulation (reference wiring, genes placed by orthology)
Key: -> activation, -| inhibition, => induced expression, =| repressed expression, --- binding, -+- dissociation, ..> indirect effect, -/- lost interaction, ... state change.
105822769 [IGH]/105825941 [IGH] -> LYN
LYN phosphorylates CD79A, CD79B, BTK, SYK and CD19
LYN -> DAPP1 (phosphorylation)
LYN -> BANK1
SYK phosphorylates BLNK and PLCG2
SYK -> PIK3AP1 (phosphorylation)
BLNK --- BTK; GRB2
BTK phosphorylates PLCG2
PLCG2 --- BLNK
PLCG2 is linked to RASGRP3 and PRKCB via Diacylglycerol
PLCG2 -> D-myo-Inositol 1,4,5-trisphosphate
PRKCB -> CARD11 (phosphorylation)
RASGRP3 -> HRAS/KRAS/NRAS
HRAS/KRAS/NRAS ..> FOS/JUN
HRAS/KRAS/NRAS -> RAF1
RAF1 -> MAP2K1/MAP2K2 (phosphorylation)
MAP2K1/MAP2K2 -> MAPK1/MAPK3 (phosphorylation)
MAPK1/MAPK3 -> FOS/JUN (phosphorylation)
GRB2 --- SOS1/SOS2
SOS1/SOS2 -> RASGRP3
PIK3AP1 --- PIK3CA group (PIK3CA, PIK3CD, PIK3CB, PIK3R3, PIK3R2, PIK3R1)
PIK3CA group is linked to AKT3/AKT1/AKT2 via Phosphatidylinositol-3,4,5-trisphosphate
AKT3/AKT1/AKT2 -| GSK3B (phosphorylation)
AKT3/AKT1/AKT2 phosphorylates the complex of IKBKB + IKBKG + CHUK
DAPP1 -> RAC1/RAC2/RAC3
BANK1 --- PLCG2
CD19 -> PIK3CA group; VAV1/VAV3/105826682 [VAV]
PTPN6 --- 105809231 [LILR] group (105809231 [LILR], 105809233 [LILR], 105809397 [LILR], 105809490 [LILR], 105809546 [LILR], 105809548 [LILR], 105809554 [LILR]); CD22; CD72
PTPN6 -| BTK; SYK (dephosphorylation)
BLK --- BANK1
BLK -> PLCG2 (phosphorylation)
VAV1/VAV3/105826682 [VAV] --- BLNK
VAV1/VAV3/105826682 [VAV] -> RAC1/RAC2/RAC3
Calcium cation -> PPP3CA group (PPP3CA, PPP3CC, PPP3CB, PPP3R2, PPP3R1)
PPP3CA group dephosphorylates NFATC2/NFATC1/NFATC3
INPP5D/INPPL1 --- FCGR2B
INPP5D/INPPL1 -| Phosphatidylinositol-3,4,5-trisphosphate (dephosphorylation)
the complex of MALT1 + BCL10 + CARD11 -> IKBKG (ubiquitination)
IKBKB phosphorylates NFKBIB/NFKBIA/NFKBIE
NFKBIB/NFKBIA/NFKBIE -+- NFKB1/RELA

Genes
PTPN6 (105805036): tyrosine-protein phosphatase non-receptor type 6 isoform X1 [K05697; EC 3.1.3.48]
RAC2 (105805204): ras-related C3 botulinum toxin substrate 2 [K07860]
PPP3R2 (105805391): calcineurin subunit B type 2 [K06268]
CR2 (105805844): complement receptor type 2 [K04012]
CARD11 (105805951): LOW QUALITY PROTEIN: caspase recruitment domain-containing protein 11 [K07367]
CD19 (105805962): B-lymphocyte antigen CD19 isoform X1 [K06465]
RAC1 (105805988): ras-related C3 botulinum toxin substrate 1 isoform X1 [K04392]
PIK3CA (105806240): LOW QUALITY PROTEIN: phosphatidylinositol 4,5-bisphosphate 3-kinase catalytic subunit alpha isoform [K00922; EC 2.7.1.153]
JUN (105806347): transcription factor AP-1 [K04448]
GSK3B (105806400): glycogen synthase kinase-3 beta [K03083; EC 2.7.11.26]
FCGR2B (105806465): low affinity immunoglobulin gamma Fc region receptor II-b [K12560]
BLK (105807222): tyrosine-protein kinase Blk [K08890; EC 2.7.10.2]
NFKBIE (105807439): NF-kappa-B inhibitor epsilon [K05872]
KRAS (105807545): GTPase KRas [K07827]
DAPP1 (105807650): dual adapter for phosphotyrosine and 3-phosphotyrosine and 3-phosphoinositide [K12229]
105809231: leukocyte immunoglobulin-like receptor [K06512]
105809233: leukocyte immunoglobulin-like receptor [K06512]
105809397: leukocyte immunoglobulin-like receptor [K06512]
105809490: leukocyte immunoglobulin-like receptor [K06512]
105809546: leukocyte immunoglobulin-like receptor [K06512]
105809548: leukocyte immunoglobulin-like receptor [K06512]
105809554: leukocyte immunoglobulin-like receptor [K06512]
MAPK1 (105810199): mitogen-activated protein kinase 1 [K04371; EC 2.7.11.24]
AKT3 (105810397): RAC-gamma serine/threonine-protein kinase isoform X1 [K04456; EC 2.7.11.1]
NRAS (105810591): GTPase NRas [K07828]
MAP2K1 (105810783): dual specificity mitogen-activated protein kinase kinase 1 [K04368; EC 2.7.12.2]
PRKCB (105810946): protein kinase C beta type isoform X1 [K19662; EC 2.7.11.13]
INPPL1 (105811501): phosphatidylinositol 3,4,5-trisphosphate 5-phosphatase 2 [K15909; EC 3.1.3.86]
VAV1 (105811845): proto-oncogene vav [K05730]
MAP2K2 (105811965): dual specificity mitogen-activated protein kinase kinase 2 [K04369; EC 2.7.12.2]
PPP3R1 (105812112): calcineurin subunit B type 1 [K06268]
AKT1 (105812606): RAC-alpha serine/threonine-protein kinase [K04456; EC 2.7.11.1]
PLCG2 (105813491): 1-phosphatidylinositol 4,5-bisphosphate phosphodiesterase gamma-2 [K05859; EC 3.1.4.11]
VAV3 (105813732): guanine nucleotide exchange factor VAV3 [K05730]
PIK3R3 (105814042): phosphatidylinositol 3-kinase regulatory subunit gamma [K02649]
BTK (105814900): tyrosine-protein kinase BTK [K07370; EC 2.7.10.2]
CD22 (105816209): B-cell receptor CD22 isoform X1 [K06467]
MALT1 (105816351): mucosa-associated lymphoid tissue lymphoma translocation protein 1 [K07369; EC 3.4.22.-]
CD81 (105816513): CD81 antigen [K06508]
HRAS (105816561): GTPase HRas isoform X1 [K02833]
RASGRP3 (105816884): ras guanyl-releasing protein 3 [K12362]
CD79A (105817608): B-cell antigen receptor complex-associated protein alpha chain [K06506]
SYK (105817784): tyrosine-protein kinase SYK [K05855; EC 2.7.10.2]
SOS1 (105818006): son of sevenless homolog 1 [K03099]
PIK3R2 (105818191): phosphatidylinositol 3-kinase regulatory subunit beta [K02649]
BLNK (105818458): B-cell linker protein [K07371]
PIK3AP1 (105818489): phosphoinositide 3-kinase adapter protein 1 isoform X1 [K12230]
RAF1 (105819002): RAF proto-oncogene serine/threonine-protein kinase isoform X1 [K04366; EC 2.7.11.1]
BANK1 (105819184): LOW QUALITY PROTEIN: B-cell scaffold protein with ankyrin repeats [K26239]
NFKB1 (105819191): nuclear factor NF-kappa-B p105 subunit isoform X1 [K02580]
CD72 (105819609): B-cell differentiation antigen CD72 [K06504]
IKBKB (105819687): inhibitor of nuclear factor kappa-B kinase subunit beta isoform X1 [K07209; EC 2.7.11.10]
FOS (105819831): proto-oncogene c-Fos [K04379]
RAC3 (105820016): ras-related C3 botulinum toxin substrate 3 [K07861]
NFATC2 (105820432): nuclear factor of activated T-cells, cytoplasmic 2 isoform X1 [K17332]
NFKBIB (105820573): NF-kappa-B inhibitor beta [K02581]
AKT2 (105820591): RAC-beta serine/threonine-protein kinase [K04456; EC 2.7.11.1]
NFATC1 (105821171): nuclear factor of activated T-cells, cytoplasmic 1 isoform X1 [K04446]
NFKBIA (105821530): NF-kappa-B inhibitor alpha [K04734]
PPP3CA (105821611): serine/threonine-protein phosphatase 2B catalytic subunit alpha isoform [K04348; EC 3.1.3.16]
INPP5D (105822348): phosphatidylinositol 3,4,5-trisphosphate 5-phosphatase 1 [K03084; EC 3.1.3.86]
105822769: immunoglobulin heavy chain [K06856]
MAPK3 (105823104): mitogen-activated protein kinase 3 [K04371; EC 2.7.11.24]
NFATC3 (105823351): nuclear factor of activated T-cells, cytoplasmic 3 [K17333]
CD79B (105823733): B-cell antigen receptor complex-associated protein beta chain isoform X1 [K06507]
BCL10 (105823897): B-cell lymphoma/leukemia 10 [K07368]
LYN (105824094): tyrosine-protein kinase Lyn isoform X1 [K05854; EC 2.7.10.2]
CHUK (105824261): inhibitor of nuclear factor kappa-B kinase subunit alpha [K04467; EC 2.7.11.10]
IKBKG (105824538): NF-kappa-B essential modulator isoform X1 [K07210]
GRB2 (105824793): growth factor receptor-bound protein 2 [K04364]
PIK3CD (105824997): phosphatidylinositol 4,5-bisphosphate 3-kinase catalytic subunit delta isoform [K00922; EC 2.7.1.153]
PPP3CC (105825283): serine/threonine-protein phosphatase 2B catalytic subunit gamma isoform [K04348; EC 3.1.3.16]
PPP3CB (105825498): serine/threonine-protein phosphatase 2B catalytic subunit beta isoform isoform X1 [K04348; EC 3.1.3.16]
SOS2 (105825853): son of sevenless homolog 2 [K03099]
105825941: immunoglobulin heavy chain [K06856]
PIK3CB (105826540): phosphatidylinositol 4,5-bisphosphate 3-kinase catalytic subunit beta isoform [K00922; EC 2.7.1.153]
PIK3R1 (105826612): phosphatidylinositol 3-kinase regulatory subunit alpha isoform X1 [K02649]
105826682: guanine nucleotide exchange factor VAV [K05730]
RELA (105827383): transcription factor p65 isoform X1 [K04735]

Compounds on the reference map, across all species
Calcium cation; Diacylglycerol; D-myo-Inositol 1,4,5-trisphosphate; Phosphatidylinositol-3,4,5-trisphosphate

Related pathways
MAPK signaling pathway; Calcium signaling pathway; NF-kappa B signaling pathway; Ubiquitin mediated proteolysis; PI3K-Akt signaling pathway; Complement and coagulation cascades; Regulation of actin cytoskeleton
